A KEGG organism pathway
Organism: Tetragenococcus koreensis (Prokaryotes > Bacteria > Bacilli > Tetragenococcus)
Derived from the reference map by orthology, which does not show that the pathway is active here.

Reaction sequence 1
(1) beta-D-Glucose 6-phosphate => D-Glucono-1,5-lactone 6-phosphate. beta-D-Glucose 6-phosphate + NADP+ <=> D-Glucono-1,5-lactone 6-phosphate + NADPH + H+ (R02736, EC 1.1.1.363, 1.1.1.49). Catalysed by glucose-6-phosphate 1-dehydrogenase: C7K43_00490. Alternatively: beta-D-Glucose 6-phosphate + NAD+ <=> D-Glucono-1,5-lactone 6-phosphate + NADH + H+ (R10907, EC 1.1.1.363). Catalysed by glucose-6-phosphate 1-dehydrogenase: C7K43_00490.
(2) D-Glucono-1,5-lactone 6-phosphate => 6-Phospho-D-gluconate. D-Glucono-1,5-lactone 6-phosphate + H2O <=> 6-Phospho-D-gluconate (R02035, EC 3.1.1.31). Catalysed by 6-phosphogluconolactonase: C7K43_07015.
(3) 6-Phospho-D-gluconate => D-Ribulose 5-phosphate. 6-Phospho-D-gluconate + NADP+ <=> D-Ribulose 5-phosphate + CO2 + NADPH + H+ (R01528, EC 1.1.1.44). Catalysed by 6-phosphogluconate dehydrogenase: C7K43_00840, gnd (C7K43_12540). Alternatively: 6-Phospho-D-gluconate + NAD+ <=> D-Ribulose 5-phosphate + CO2 + NADH + H+ (R10221, EC 1.1.1.343). Catalysed by 6-phosphogluconate dehydrogenase: C7K43_00840, gnd.

Reaction sequence 2 (genes listed for only part of it)
(1) beta-D-Glucose 6-phosphate => D-Glucono-1,5-lactone 6-phosphate. Reaction R02736 (C7K43_00490), as in step 1 of reaction sequence 1. Alternatively: Reaction R10907 (C7K43_00490), as in step 1 of reaction sequence 1.
(2) D-Glucono-1,5-lactone 6-phosphate => 6-Phospho-D-gluconate. Reaction R02035 (C7K43_07015), as in step 2 of reaction sequence 1.
(3) 6-Phospho-D-gluconate => D-Ribulose 5-phosphate. Reaction R01528 (C7K43_00840, gnd), as in step 3 of reaction sequence 1. Alternatively: Reaction R10221 (C7K43_00840, gnd), as in step 3 of reaction sequence 1.
(4) D-Ribulose 5-phosphate <=> D-Xylulose 5-phosphate (R01529, EC 5.1.3.1). Catalysed by ribulose-phosphate 3-epimerase: rpe (C7K43_01625), C7K43_10770, C7K43_12580.
(5) From the product of step 3: D-Ribulose 5-phosphate <=> D-Ribose 5-phosphate. D-Ribose 5-phosphate <=> D-Ribulose 5-phosphate (R01056, EC 5.3.1.6). Catalysed by ribose 5-phosphate isomerase A: C7K43_08000; ribose 5-phosphate isomerase B: rpiB (C7K43_01570).
(6) D-Ribose 5-phosphate + D-Xylulose 5-phosphate <=> Sedoheptulose 7-phosphate + D-Glyceraldehyde 3-phosphate. Sedoheptulose 7-phosphate + D-Glyceraldehyde 3-phosphate <=> D-Ribose 5-phosphate + D-Xylulose 5-phosphate (R01641, EC 2.2.1.1). Catalysed by transketolase: C7K43_01795, C7K43_01800, tkt (C7K43_02945), tkt (C7K43_11620).
(7) Sedoheptulose 7-phosphate + D-Glyceraldehyde 3-phosphate <=> D-Erythrose 4-phosphate + D-Fructose 6-phosphate. Reaction R08575. No gene is listed for this step.
(8) D-Erythrose 4-phosphate + D-Xylulose 5-phosphate <=> D-Fructose 6-phosphate + D-Glyceraldehyde 3-phosphate. D-Fructose 6-phosphate + D-Glyceraldehyde 3-phosphate <=> D-Erythrose 4-phosphate + D-Xylulose 5-phosphate (R01067, EC 2.2.1.1). Catalysed by transketolase: C7K43_01795, C7K43_01800, tkt.
(9) D-Fructose 6-phosphate <=> alpha-D-Glucose 6-phosphate. alpha-D-Glucose 6-phosphate <=> D-Fructose 6-phosphate (R13199, EC 5.3.1.9). Catalysed by glucose-6-phosphate isomerase: C7K43_00765.
(10) alpha-D-Glucose 6-phosphate <=> beta-D-Glucose 6-phosphate (R02739, EC 5.3.1.9). Catalysed by glucose-6-phosphate isomerase: C7K43_00765.

Reaction sequence 3 (genes listed for only part of it)
(1) D-Ribulose 5-phosphate + Formaldehyde <=> D-arabino-Hex-3-ulose 6-phosphate. Reaction R05338. No gene is listed for this step.
(2) D-arabino-Hex-3-ulose 6-phosphate <=> D-Fructose 6-phosphate. Reaction R05339. No gene is listed for this step.
(3) D-Fructose 6-phosphate => D-Fructose 1,6-bisphosphate. ATP + D-Fructose 6-phosphate <=> ADP + D-Fructose 1,6-bisphosphate (R00756, EC 2.7.1.11). Catalysed by 6-phosphofructokinase 1: pfkA (C7K43_00820).
(4) D-Fructose 1,6-bisphosphate <=> D-Glyceraldehyde 3-phosphate. D-Fructose 1,6-bisphosphate <=> Glycerone phosphate + D-Glyceraldehyde 3-phosphate (R01068, EC 4.1.2.13). Catalysed by fructose-bisphosphate aldolase, class I: C7K43_04500; fructose-bisphosphate aldolase, class II: fba (C7K43_06270), C7K43_11910, C7K43_12250.

Further reactions
D-Ribose 5-phosphate <=> 5-Phospho-alpha-D-ribose 1-diphosphate. ATP + D-Ribose 5-phosphate <=> AMP + 5-Phospho-alpha-D-ribose 1-diphosphate (R01049, EC 2.7.6.1). Catalysed by ribose-phosphate pyrophosphokinase: C7K43_10275, C7K43_07185.
D-Xylulose 5-phosphate => D-Glyceraldehyde 3-phosphate. D-Xylulose 5-phosphate + Orthophosphate <=> Acetyl phosphate + D-Glyceraldehyde 3-phosphate + H2O (R01621, EC 4.1.2.9). Catalysed by xylulose-5-phosphate/fructose-6-phosphate phosphoketolase: C7K43_09340.
D-Fructose 1,6-bisphosphate => D-Fructose 6-phosphate. D-Fructose 1,6-bisphosphate + H2O <=> D-Fructose 6-phosphate + Orthophosphate (R00762, EC 3.1.3.11). Catalysed by fructose-1,6-bisphosphatase III: C7K43_10470.
alpha-D-Glucose 6-phosphate <=> beta-D-Fructose 6-phosphate (R02740, EC 5.3.1.9). Catalysed by glucose-6-phosphate isomerase: C7K43_00765.
D-Gluconic acid => 6-Phospho-D-gluconate. ATP + D-Gluconic acid <=> ADP + 6-Phospho-D-gluconate (R01737, EC 2.7.1.12). Catalysed by gluconokinase: gntK (C7K43_06875).
D-Ribose <=> D-Ribose 5-phosphate. ATP + D-Ribose <=> ADP + D-Ribose 5-phosphate (R01051, EC 2.7.1.15). Catalysed by ribokinase: C7K43_01620, rbsK (C7K43_11655).
alpha-D-Ribose 1-phosphate <=> D-Ribose 5-phosphate (R01057, EC 5.4.2.2, 5.4.2.7). Catalysed by phosphoglucomutase: C7K43_04925; phosphopentomutase: C7K43_12105.
2-Deoxy-D-ribose 1-phosphate <=> 2-Deoxy-D-ribose 5-phosphate (R02749, EC 5.4.2.7). Catalysed by phosphopentomutase: C7K43_12105.
2-Deoxy-D-ribose 5-phosphate <=> D-Glyceraldehyde 3-phosphate. 2-Deoxy-D-ribose 5-phosphate <=> D-Glyceraldehyde 3-phosphate + Acetaldehyde (R01066, EC 4.1.2.4). Catalysed by deoxyribose-phosphate aldolase: deoC (C7K43_01845), deoC (C7K43_11575), deoC (C7K43_12100), deoC (C7K43_08055).
Deoxyribose <=> 2-Deoxy-D-ribose 5-phosphate. 2-Deoxy-D-ribose 5-phosphate + ADP <=> Deoxyribose + ATP (R02750, EC 2.7.1.15). Catalysed by ribokinase: C7K43_01620, rbsK.

This pathway is Pentose phosphate pathway - Tetragenococcus koreensis.
KEGG pathway tkr00030
Class: Metabolism > Carbohydrate metabolism

The pentose phosphate pathway is a process of glucose turnover that produces NADPH as reducing equivalents and pentoses as essential parts of nucleotides. There are two different phases in the pathway. One is irreversible oxidative phase in which glucose-6P is converted to ribulose-5P by oxidative decarboxylation, and NADPH is generated. The other is reversible non-oxidative phase in which phosphorylated sugars are interconverted to generate xylulose-5P, ribulose-5P, and ribose-5P. Phosphoribosyl pyrophosphate (PRPP) formed from ribose-5P is an activated compound used in the biosynthesis of histidine and purine/pyrimidine nucleotides. This pathway map also shows the Entner-Doudoroff pathway where 6-P-gluconate is dehydrated and then cleaved into pyruvate and glyceraldehyde-3P.

Modules complete in this genome
PRPP biosynthesis, ribose-5P => PRPP (M00005)
Pentose phosphate pathway, oxidative phase, glucose-6P => ribulose-5P (M00006)
